Organism: Sphingobacterium paludis. Proteins placed by automatic annotation (unreviewed entries).

Sub-pathway: pyridoxine 5'-phosphate from D-erythrose 4-phosphate
Step 3 of 5: phosphoserine transaminase (EC 2.6.1.52). Genes: serC (B0I21_105179, A0A4R7CYM8)
  4-(phosphooxy)-L-threonine + 2-oxoglutarate = (R)-3-hydroxy-2-oxo-4-phosphooxybutanoate + L-glutamate [RHEA:16573]
  O-phospho-L-serine + 2-oxoglutarate = 3-phosphooxypyruvate + L-glutamate [RHEA:14329]
Step 5 of 5: pyridoxine 5'-phosphate synthase (EC 2.6.99.2). Genes: pdxJ (B0I21_1123, A0A4R7CSI7)
  3-amino-2-oxopropyl phosphate + 1-deoxy-D-xylulose 5-phosphate = pyridoxine 5'-phosphate + phosphate + 2 H2O + H(+) [RHEA:15265]

Pathway: pyridoxine 5'-phosphate biosynthesis (cofactor biosynthesis) in Sphingobacterium paludis.
